EMBL GEMs Sinorhizobium meliloti 1021: Threonine and Lysine Metabolism
Organism: Sinorhizobium meliloti 1021
14 reactions and 18 genes.
The model file names no subsystems; reactions are grouped by the subsystem or pathway that their identifiers have in BiGG, VMH, KEGG or MetaCyc, so a group may be only a fragment of its pathway.

1. Aspartate kinase (ASPK), EC 2.7.2.4
   L-Aspartate + ATP <-> 4-Phospho-L-aspartate + ADP  (cytosol)
   Genes: NP_386719.1

2. Aspartate-semialdehyde dehydrogenase (ASAD), EC 1.2.1.11
   L-Aspartate 4-semialdehyde + NADP+ + Phosphate <-> 4-Phospho-L-aspartate + H+ + NADPH  (cytosol)
   Genes: NP_387422.1

3. L-allo-threonine dehydrogenase (ATHRDHr), EC 1.1.1.381
   L-Allo-threonine + NADP+ <-> L-2-Amino-3-oxobutanoate + H+ + NADPH  (cytosol)
   Genes: NP_435419.1

4. Homoserine dehydrogenase (NADPH) (HSDy), EC 1.1.1.3
   L-Homoserine + NADP+ <-> L-Aspartate 4-semialdehyde + H+ + NADPH  (cytosol)
   Genes: NP_385828.1

5. Dihydrodipicolinate synthase (DHDPS)
   L-Aspartate 4-semialdehyde + Pyruvate -> 2,3-Dihydrodipicolinate + H+ + 2 H2O  (cytosol)
   Genes: NP_385165.1 or NP_436680.1 or NP_436789.1 or NP_437878.1

6. Dihydrodipicolinate reductase (NADPH) (DHDPRy), EC 1.3.1.26
   2,3-Dihydrodipicolinate + H+ + NADPH -> NADP+ + 2,3,4,5-Tetrahydrodipicolinate  (cytosol)
   Genes: NP_384267.1

7. Tetrahydrodipicolinate succinylase (THDPS), EC 2.3.1.117
   H2O + Succinyl-CoA + 2,3,4,5-Tetrahydrodipicolinate -> CoA + N-Succinyl-2-L-amino-6-oxoheptanedioate  (cytosol)
   Genes: NP_384539.3

8. Succinyldiaminopimelate transaminase (SDPTA), EC 2.6.1.17
   2-Oxoglutarate + N-Succinyl-LL-2,6-diaminoheptanedioate <-> L-Glutamate + N-Succinyl-2-L-amino-6-oxoheptanedioate  (cytosol)
   Genes: NP_384623.1 or NP_386078.1

9. Homoserine kinase (HSK), EC 2.7.1.39
   ATP + L-Homoserine -> ADP + H+ + O-Phospho-L-homoserine  (cytosol)
   Genes: NP_385019.1

10. Threonine synthase (THRS), EC 4.2.3.1
   H2O + O-Phospho-L-homoserine -> Phosphate + L-Threonine  (cytosol)
   Genes: NP_385027.1

11. Succinyl-diaminopimelate desuccinylase (SDPDS), EC 3.5.1.18
   H2O + N-Succinyl-LL-2,6-diaminoheptanedioate -> LL-2,6-Diaminoheptanedioate + Succinate  (cytosol)
   Genes: NP_384531.1

12. Diaminopimelate epimerase (DAPE), EC 5.1.1.7
   LL-2,6-Diaminoheptanedioate <-> Meso-2,6-Diaminoheptanedioate  (cytosol)
   Genes: NP_387345.1

13. Diaminopimelate decarboxylase (DAPDC), EC 4.1.1.20
   Meso-2,6-Diaminoheptanedioate + H+ -> CO2 + L-Lysine  (cytosol)
   Genes: NP_386755.1

14. Lysine decarboxylase (LYSDC), EC 4.1.1.18
   H+ + L-Lysine -> 1,5-Diaminopentane + CO2  (cytosol)
   Genes: NP_435607.4